Organism: Lupinus albus
Source: MapMan bin assignment (PLAZA 5.0)

Purine transporter (4):
Lalb_Chr08g0238971 Lalb_Chr11g0069741 Lalb_Chr23g0272291 Lalb_Chr23g0273481

Transporter (20):
Lalb_Chr02g0144941, Lalb_Chr03g0027921, Lalb_Chr04g0249981, Lalb_Chr05g0216401, Lalb_Chr05g0217151, Lalb_Chr06g0161981, Lalb_Chr06g0161991, Lalb_Chr07g0182601, Lalb_Chr08g0245591, Lalb_Chr11g0062921, Lalb_Chr11g0062931, Lalb_Chr12g0201481, Lalb_Chr12g0205051, Lalb_Chr13g0295171, Lalb_Chr14g0368911, Lalb_Chr14g0374191, Lalb_Chr15g0086181, Lalb_Chr18g0054641, Lalb_Chr23g0273101, Lalb_Chr24g0399141

MapMan bin: Solute transport > carrier-mediated transport > APC superfamily > NCS-2 family
Identifier: 24.2.3.3
Parent bin: Solute transport > carrier-mediated transport > APC superfamily
Child terms with annotated genes: Solute transport > carrier-mediated transport > APC superfamily > NCS-2 family > purine transporter (AZG) (4); Solute transport > carrier-mediated transport > APC superfamily > NCS-2 family > solute transporter (NAT) (20)
